Clusters of the STRING functional association network
Organism: Corchorus capsularis

Mixed, incl. Surfeit locus 6, and Ribosomal biogenesis regulatory protein: CCACVL1_28311, CCACVL1_20678, CCACVL1_13285, CCACVL1_12410, CCACVL1_09818, CCACVL1_01899
Amino acid permease: CCACVL1_29445, CCACVL1_19789, CCACVL1_19409, CCACVL1_16581, CCACVL1_12663, CCACVL1_09242
Lipoic acid metabolism, and Tricarboxylic acid biosynthetic process: CCACVL1_23249, CCACVL1_19148, CCACVL1_18955, CCACVL1_18934, LIP1P, CCACVL1_08845, LIP1, CCACVL1_06575, CCACVL1_06091, CCACVL1_00375
Lipoic acid metabolism: LIP1P, CCACVL1_08845, LIP1, CCACVL1_06575, CCACVL1_06091
Fatty acid beta-oxidation, and Branched-chain amino acid catabolic process: CCACVL1_29734, CCACVL1_29679, CCACVL1_28922, CCACVL1_28599, CCACVL1_28504, CCACVL1_28491, CCACVL1_27527, CCACVL1_26800, CCACVL1_26549, CCACVL1_24754, CCACVL1_24721, CCACVL1_23174, CCACVL1_22676, CCACVL1_20806, CCACVL1_20808, CCACVL1_20703, CCACVL1_20302, CCACVL1_20117, CCACVL1_18749, CCACVL1_18344, CCACVL1_18334, CCACVL1_18075, CCACVL1_16968, CCACVL1_15247, CCACVL1_14910, CCACVL1_14656, CCACVL1_14657, CCACVL1_12877, CCACVL1_12659, CCACVL1_10466, CCACVL1_09894, CCACVL1_08616, CCACVL1_08617, CCACVL1_08084, CCACVL1_07727, CCACVL1_07162, CCACVL1_06667, CCACVL1_03562, CCACVL1_03179, CCACVL1_02645, CCACVL1_02050, CCACVL1_00856
Fatty acid beta-oxidation, and Leucine catabolic process: CCACVL1_29734, CCACVL1_29679, CCACVL1_28922, CCACVL1_28599, CCACVL1_28504, CCACVL1_28491, CCACVL1_27527, CCACVL1_26800, CCACVL1_26549, CCACVL1_24754, CCACVL1_24721, CCACVL1_23174, CCACVL1_20806, CCACVL1_20808, CCACVL1_20703, CCACVL1_20302, CCACVL1_20117, CCACVL1_18749, CCACVL1_18344, CCACVL1_18334, CCACVL1_16968, CCACVL1_15247, CCACVL1_14910, CCACVL1_14656, CCACVL1_14657, CCACVL1_12877, CCACVL1_10466, CCACVL1_09894, CCACVL1_08616, CCACVL1_08617, CCACVL1_08084, CCACVL1_07727, CCACVL1_06667, CCACVL1_03562, CCACVL1_03179, CCACVL1_02645, CCACVL1_02050
Fatty acid beta-oxidation, and Leucine catabolic process: CCACVL1_29734, CCACVL1_29679, CCACVL1_28922, CCACVL1_28599, CCACVL1_28504, CCACVL1_28491, CCACVL1_26800, CCACVL1_24754, CCACVL1_24721, CCACVL1_23174, CCACVL1_20806, CCACVL1_20302, CCACVL1_18749, CCACVL1_18344, CCACVL1_18334, CCACVL1_16968, CCACVL1_15247, CCACVL1_14910, CCACVL1_14657, CCACVL1_10466, CCACVL1_09894, CCACVL1_08616, CCACVL1_08617, CCACVL1_08084, CCACVL1_07727, CCACVL1_06667, CCACVL1_03562, CCACVL1_03179, CCACVL1_02645, CCACVL1_02050
Fatty acid beta-oxidation, and Leucine catabolic process: CCACVL1_29734, CCACVL1_29679, CCACVL1_28599, CCACVL1_28504, CCACVL1_28491, CCACVL1_26800, CCACVL1_24721, CCACVL1_23174, CCACVL1_20806, CCACVL1_20302, CCACVL1_18749, CCACVL1_18344, CCACVL1_18334, CCACVL1_16968, CCACVL1_14910, CCACVL1_14657, CCACVL1_10466, CCACVL1_08616, CCACVL1_08084, CCACVL1_06667, CCACVL1_03562, CCACVL1_03179, CCACVL1_02645
Acyl-CoA dehydrogenase-like, C-terminal, and 3-hydroxyacyl-CoA dehydrogenase, C-terminal: CCACVL1_28599, CCACVL1_28504, CCACVL1_28491, CCACVL1_26800, CCACVL1_24721, CCACVL1_23174, CCACVL1_18749, CCACVL1_18344, CCACVL1_18334, CCACVL1_16968, CCACVL1_14910, CCACVL1_10466, CCACVL1_08616, CCACVL1_08084, CCACVL1_06667, CCACVL1_03562, CCACVL1_03179, CCACVL1_02645
Fatty acid beta-oxidation: CCACVL1_28599, CCACVL1_28504, CCACVL1_28491, CCACVL1_26800, CCACVL1_24721, CCACVL1_10466, CCACVL1_08616, CCACVL1_08084, CCACVL1_06667, CCACVL1_03562, CCACVL1_03179, CCACVL1_02645
Mixed, incl. Thiolase, and Acyl-CoA dehydrogenase/oxidase, N-terminal domain superfamily: CCACVL1_28599, CCACVL1_24721, CCACVL1_10466, CCACVL1_08084, CCACVL1_03562, CCACVL1_03179, CCACVL1_02645
Synthesis and degradation of ketone bodies, and Enoyl-CoA hydratase/isomerase, conserved site: CCACVL1_28922, CCACVL1_24754, CCACVL1_15247, CCACVL1_09894, CCACVL1_08617, CCACVL1_07727, CCACVL1_02050
Mixed, incl. Putative RNA methylase family UPF0020, and Histone-binding protein RBBP4, N-terminal: CCACVL1_25938, CCACVL1_21762, CCACVL1_20621, CCACVL1_14661, CCACVL1_06618
Mixed, incl. Electron transfer flavoprotein domain, and Electron-transferring-flavoprotein dehydrogenase activity: CCACVL1_27527, CCACVL1_26549, CCACVL1_20808, CCACVL1_20703, CCACVL1_20117, CCACVL1_14656, CCACVL1_12877
Mixed, incl. Valine catabolic process, and Acetate metabolic process: CCACVL1_28552, CCACVL1_27688, CCACVL1_26641, CCACVL1_26090, CCACVL1_23411, CCACVL1_19440, CCACVL1_16868, CCACVL1_14588, CCACVL1_12377, CCACVL1_11792, CCACVL1_11491, CCACVL1_10301, CCACVL1_09606, CCACVL1_09419, CCACVL1_05367, CCACVL1_04346, CCACVL1_00588
Valine catabolic process: CCACVL1_23411, CCACVL1_19440, CCACVL1_16868, CCACVL1_11792, CCACVL1_11491, CCACVL1_09419
Mixed, incl. Acetate metabolic process, and Malonate-semialdehyde dehydrogenase (acetylating) activity: CCACVL1_28552, CCACVL1_26641, CCACVL1_26090, CCACVL1_14588, CCACVL1_10301, CCACVL1_04346, CCACVL1_00588
Preribosome, small subunit precursor, and NUC173 domain: CCACVL1_29803, CCACVL1_26102, CCACVL1_25384, CCACVL1_24282, CCACVL1_24281, CCACVL1_24218, CCACVL1_18263, CCACVL1_17188, CCACVL1_13947, CCACVL1_13635, CCACVL1_11164, CCACVL1_06485, CCACVL1_03280, CCACVL1_02607, CCACVL1_02445, CCACVL1_01975, CCACVL1_01143, CCACVL1_00349
malonyl-CoA biosynthetic process, and Acetyl-CoA biotin carboxyl carrier: CCACVL1_29192, CCACVL1_14164, CCACVL1_10377, CCACVL1_09995, CCACVL1_04763, CCACVL1_04267, CCACVL1_00945
Gamma-aminobutyric acid metabolic process, and 3-hydroxyisobutyrate dehydrogenase-related: CCACVL1_21356, CCACVL1_18655, CCACVL1_18654, CCACVL1_04753, CCACVL1_03447
Preribosome, small subunit precursor, and RIO kinase: CCACVL1_29803, CCACVL1_26102, CCACVL1_25384, CCACVL1_24281, CCACVL1_24218, CCACVL1_13947, CCACVL1_13635, CCACVL1_11164, CCACVL1_03280, CCACVL1_02607, CCACVL1_02445, CCACVL1_01975, CCACVL1_01143
Mixed, incl. Fatty acid biosynthesis, and Polyketide biosynthetic process: CCACVL1_30704, CCACVL1_29553, CCACVL1_29551, CCACVL1_28916, CCACVL1_28393, CCACVL1_28409, CCACVL1_27749, CCACVL1_27747, CCACVL1_27706, CCACVL1_27143, CCACVL1_27144, CCACVL1_26813, CCACVL1_25617, CCACVL1_24792, CCACVL1_24171, CCACVL1_23572, CCACVL1_22897, CCACVL1_22898, CCACVL1_22628, CCACVL1_22512, CCACVL1_22349, CCACVL1_21069, CCACVL1_21068, CCACVL1_21021, CCACVL1_20818, CCACVL1_20441, CCACVL1_19523, CCACVL1_18792, CCACVL1_18253, CCACVL1_16717, CCACVL1_16564, CCACVL1_14760, CCACVL1_14560, CCACVL1_13413, CCACVL1_13243, CCACVL1_13244, CCACVL1_12920, CCACVL1_11997, CCACVL1_11676, CCACVL1_10954, CCACVL1_10949, CCACVL1_10948, CCACVL1_10194, CCACVL1_10094, CCACVL1_09631, CCACVL1_07979, CCACVL1_07733, CCACVL1_07583, CCACVL1_07006, CCACVL1_06962, CCACVL1_06096, CCACVL1_03849, CCACVL1_02863, CCACVL1_02622, CCACVL1_02525, CCACVL1_00348
Mixed, incl. Fatty acid biosynthesis, and Polyketide biosynthetic process: CCACVL1_29553, CCACVL1_29551, CCACVL1_28916, CCACVL1_28393, CCACVL1_28409, CCACVL1_27749, CCACVL1_27747, CCACVL1_27706, CCACVL1_27143, CCACVL1_27144, CCACVL1_26813, CCACVL1_25617, CCACVL1_24792, CCACVL1_24171, CCACVL1_23572, CCACVL1_22897, CCACVL1_22898, CCACVL1_22628, CCACVL1_22512, CCACVL1_22349, CCACVL1_21069, CCACVL1_21068, CCACVL1_20818, CCACVL1_20441, CCACVL1_19523, CCACVL1_18792, CCACVL1_18253, CCACVL1_16717, CCACVL1_16564, CCACVL1_14760, CCACVL1_13413, CCACVL1_13243, CCACVL1_13244, CCACVL1_12920, CCACVL1_11997, CCACVL1_11676, CCACVL1_10948, CCACVL1_10194, CCACVL1_10094, CCACVL1_07979, CCACVL1_07733, CCACVL1_07583, CCACVL1_07006, CCACVL1_06962, CCACVL1_06096, CCACVL1_03849, CCACVL1_02863, CCACVL1_02622, CCACVL1_02525, CCACVL1_00348
Mixed, incl. Fatty acid synthase activity, and ACP-like superfamily: CCACVL1_28393, CCACVL1_28409, CCACVL1_27706, CCACVL1_26813, CCACVL1_25617, CCACVL1_24792, CCACVL1_24171, CCACVL1_23572, CCACVL1_22897, CCACVL1_22898, CCACVL1_22628, CCACVL1_22512, CCACVL1_21069, CCACVL1_21068, CCACVL1_20818, CCACVL1_20441, CCACVL1_18792, CCACVL1_16717, CCACVL1_16564, CCACVL1_14760, CCACVL1_13413, CCACVL1_12920, CCACVL1_11676, CCACVL1_10948, CCACVL1_10194, CCACVL1_07733, CCACVL1_07006, CCACVL1_06962, CCACVL1_06096, CCACVL1_03849, CCACVL1_02863, CCACVL1_02622, CCACVL1_02525, CCACVL1_00348
RIO kinase, and Low temperature viability protein Ltv1: CCACVL1_29803, CCACVL1_13635, CCACVL1_11164, CCACVL1_02445, CCACVL1_01143
Fatty acid synthase activity, and ACP-like superfamily: CCACVL1_28393, CCACVL1_28409, CCACVL1_26813, CCACVL1_25617, CCACVL1_24792, CCACVL1_24171, CCACVL1_23572, CCACVL1_22897, CCACVL1_22898, CCACVL1_22512, CCACVL1_21069, CCACVL1_21068, CCACVL1_20818, CCACVL1_20441, CCACVL1_18792, CCACVL1_16717, CCACVL1_16564, CCACVL1_14760, CCACVL1_13413, CCACVL1_12920, CCACVL1_11676, CCACVL1_07733, CCACVL1_07006, CCACVL1_06962, CCACVL1_06096, CCACVL1_02863, CCACVL1_02622, CCACVL1_02525, CCACVL1_00348
Fatty acid synthase activity, and Acyl carrier protein, chloroplastic: CCACVL1_28393, CCACVL1_26813, CCACVL1_25617, CCACVL1_24792, CCACVL1_24171, CCACVL1_22897, CCACVL1_22898, CCACVL1_22512, CCACVL1_21069, CCACVL1_21068, CCACVL1_20818, CCACVL1_20441, CCACVL1_18792, CCACVL1_16717, CCACVL1_13413, CCACVL1_12920, CCACVL1_11676, CCACVL1_07733, CCACVL1_06962, CCACVL1_06096, CCACVL1_02863, CCACVL1_02525, CCACVL1_00348
Mixed, incl. 3-oxoacyl-[acyl-carrier-protein] synthase activity, and Enoyl-[acyl-carrier-protein] reductase activity: CCACVL1_28393, CCACVL1_26813, CCACVL1_24171, CCACVL1_22897, CCACVL1_22898, CCACVL1_22512, CCACVL1_21069, CCACVL1_21068, CCACVL1_20441, CCACVL1_18792, CCACVL1_13413, CCACVL1_11676, CCACVL1_06962, CCACVL1_06096, CCACVL1_02863, CCACVL1_02525, CCACVL1_00348
Mixed, incl. 3-oxoacyl-[acyl-carrier-protein] synthase activity, and Enoyl-[acyl-carrier-protein] reductase (NADH): CCACVL1_26813, CCACVL1_24171, CCACVL1_22897, CCACVL1_22898, CCACVL1_22512, CCACVL1_21069, CCACVL1_18792, CCACVL1_13413, CCACVL1_11676, CCACVL1_06096, CCACVL1_02863, CCACVL1_02525
3-oxoacyl-[acyl-carrier-protein] synthase activity, and Acyl transferase: CCACVL1_26813, CCACVL1_18792, CCACVL1_11676, CCACVL1_02863, CCACVL1_02525
Enoyl-[acyl-carrier-protein] reductase (NADH), and Fatty acid elongation: CCACVL1_24171, CCACVL1_22898, CCACVL1_22512, CCACVL1_13413, CCACVL1_06096
Mixed, incl. Casparian strip membrane protein/CASP-like protein, and Phosphopantetheine binding: CCACVL1_28409, CCACVL1_23572, CCACVL1_16564, CCACVL1_14760, CCACVL1_07006, CCACVL1_02622
Chalcone synthase activity, and long-chain-fatty-acyl-CoA reductase activity: CCACVL1_29553, CCACVL1_29551, CCACVL1_28916, CCACVL1_27747, CCACVL1_27143, CCACVL1_27144, CCACVL1_22349, CCACVL1_19523, CCACVL1_18253, CCACVL1_13243, CCACVL1_13244, CCACVL1_11997, CCACVL1_10094, CCACVL1_07979, CCACVL1_07583
Chalcone synthase activity, and Chalcone-flavanone isomerase: CCACVL1_27144, CCACVL1_22349, CCACVL1_19523, CCACVL1_18253, CCACVL1_13243, CCACVL1_13244, CCACVL1_11997, CCACVL1_10094, CCACVL1_07979, CCACVL1_07583
Chalcone-flavanone isomerase, and Chalcone synthase activity: CCACVL1_27144, CCACVL1_22349, CCACVL1_18253, CCACVL1_07979, CCACVL1_07583
Zinc-binding dehydrogenase, and NADPH-dependent oxidoreductase AOR-like: CCACVL1_25023, CCACVL1_21315, CCACVL1_21314, CCACVL1_16414, CCACVL1_10953, CCACVL1_08309
RuBisCO, and 4-hydroxyphenylpyruvate dioxygenase activity: CCACVL1_18078, CCACVL1_16425, CCACVL1_13126, CCACVL1_13127, CCACVL1_13125, CCACVL1_12486, CCACVL1_11378, CCACVL1_11381, CCACVL1_08747, CCACVL1_05324, CCACVL1_05323, CCACVL1_05319, CCACVL1_05325, CCACVL1_05322, CCACVL1_03310, CCACVL1_02383, CCACVL1_02160, CCACVL1_01531, CCACVL1_01313, CCACVL1_01299, CCACVL1_00982, CCACVL1_00893, CCACVL1_00959, CCACVL1_00848, CCACVL1_00671, CCACVL1_00666, CCACVL1_00617, CCACVL1_00555
4-hydroxyphenylpyruvate dioxygenase activity, and RuBisCO: CCACVL1_16425, CCACVL1_11378, CCACVL1_11381, CCACVL1_05324, CCACVL1_05323, CCACVL1_05319, CCACVL1_05325, CCACVL1_05322, CCACVL1_01299, CCACVL1_00893, CCACVL1_00617
4-hydroxyphenylpyruvate dioxygenase activity, and Glyoxalase I: CCACVL1_16425, CCACVL1_11378, CCACVL1_05324, CCACVL1_05323, CCACVL1_05325, CCACVL1_00893
4-hydroxyphenylpyruvate dioxygenase, and RuBisCO: CCACVL1_11381, CCACVL1_05319, CCACVL1_05322, CCACVL1_01299, CCACVL1_00617
